Organism: Cryobacterium glaciale. Proteins placed by automatic annotation (unreviewed entries).

Sub-pathway: S-methyl-5-thio-alpha-D-ribose 1-phosphate from S-methyl-5'-thioadenosine (phosphorylase route)
Step 1 of 1: S-methyl-5'-thioadenosine phosphorylase (EC 2.4.2.28). Genes: mtnP (E3O06_07250, A0A4R8V0M4)
  S-methyl-5'-thioadenosine + phosphate = 5-(methylsulfanyl)-alpha-D-ribose 1-phosphate + adenine [RHEA:11852]

Pathway: L-methionine biosynthesis via salvage pathway (amino-acid biosynthesis) in Cryobacterium glaciale.
